A KEGG organism pathway
Organism: Polaribacter batillariae (Prokaryotes > Bacteria > Bacteroidota > Polaribacter)
Genes are placed on KEGG's reference pathway by orthology. The organism may not use every step.

Reactions
* Glucosylceramide => N-Acylsphingosine. Glucosylceramide + H2O <=> D-Glucose + N-Acylsphingosine (R01498, EC 3.2.1.45). Catalysed by glucosylceramidase: JL193_04095.
* Lactosylceramide => Glucosylceramide. Lactosylceramide + H2O <=> Glucosylceramide + D-Galactose (R03355, EC 3.2.1.23). Catalysed by beta-galactosidase: JL193_13040, JL193_06375.
* Gangliotriaosylceramide-II3 sulfate => Lactosylceramide sulfate. Gangliotriaosylceramide-II3 sulfate + H2O <=> Lactosylceramide sulfate + N-Acetyl-D-galactosamine (R12963, EC 3.2.1.52). Catalysed by hexosaminidase: JL193_13045, JL193_13520, JL193_08690.
* Globoside => alpha-D-Galactosyl-(1->4)-beta-D-galactosyl-(1->4)-beta-D-glucosyl-(1<->1)-ceramide. alpha-D-Galactosyl-(1->4)-beta-D-galactosyl-(1->4)-beta-D-glucosyl-(1<->1)-ceramide + N-Acetyl-D-galactosamine <=> Globoside + H2O (R04184, EC 3.2.1.52). Catalysed by hexosaminidase: JL193_13045, JL193_13520, JL193_08690.
* N-Acetyl-D-galactosaminyl-(N-acetylneuraminyl)-D-galactosyl-D-glucosylceramide => GM3. N-Acetyl-D-galactosaminyl-(N-acetylneuraminyl)-D-galactosyl-D-glucosylceramide + H2O <=> GM3 + N-Acetyl-D-galactosamine (R04586, EC 3.2.1.52). Catalysed by hexosaminidase: JL193_13045, JL193_13520, JL193_08690.
* GA2 => Lactosylceramide. GA2 + H2O <=> Lactosylceramide + N-Acetyl-D-galactosamine (R03492, EC 3.2.1.52). Catalysed by hexosaminidase: JL193_13045, JL193_13520, JL193_08690.
* D-Glucosylsphingosine => Sphingosine. D-Glucosylsphingosine + H2O <=> D-Glucose + Sphingosine (R13178, EC 3.2.1.45). Catalysed by glucosylceramidase: JL193_04095.

Name of this pathway: Sphingolipid metabolism - Polaribacter batillariae
KEGG pathway pbat00600
Class: Metabolism > Lipid metabolism
